Organism: Hymenobacter edaphi. Proteins placed by automatic annotation (unreviewed entries).

Sub-pathway: pyridoxine 5'-phosphate from D-erythrose 4-phosphate
Step 5 of 5: pyridoxine 5'-phosphate synthase (EC 2.6.99.2). Genes: pdxJ (DLM85_19395, A0A328BBQ8)
  3-amino-2-oxopropyl phosphate + 1-deoxy-D-xylulose 5-phosphate = pyridoxine 5'-phosphate + phosphate + 2 H2O + H(+) [RHEA:15265]

Pathway: pyridoxine 5'-phosphate biosynthesis (cofactor biosynthesis) in Hymenobacter edaphi.
